L-histidine biosynthesis in Ottowia oryzae

Class: Amino-acid biosynthesis. Proteins placed by automatic annotation (unreviewed entries).

Sub-pathway: L-histidine from 5-phospho-alpha-D-ribose 1-diphosphate
Step 1 of 9: ATP phosphoribosyltransferase (EC 2.4.2.17). Genes: hisG (C6570_17700, A0A2S0MJB7)
  1-(5-phospho-beta-D-ribosyl)-ATP + diphosphate = 5-phospho-alpha-D-ribose 1-diphosphate + ATP [RHEA:18473]
Step 2 of 9: phosphoribosyl-ATP diphosphatase (EC 3.6.1.31). Genes: hisE (C6570_17635, A0A2S0MKH1)
  1-(5-phospho-beta-D-ribosyl)-ATP + H2O = 1-(5-phospho-beta-D-ribosyl)-5'-AMP + diphosphate + H(+) [RHEA:22828]
Step 3 of 9: phosphoribosyl-AMP cyclohydrolase (EC 3.5.4.19); phosphoribosyl-ATP diphosphatase (EC 3.6.1.31). Genes: hisI (C6570_17640, A0A2S0MIX6)
  1-(5-phospho-beta-D-ribosyl)-5'-AMP + H2O = 1-(5-phospho-beta-D-ribosyl)-5-[(5-phospho-beta-D-ribosylamino)methylideneamino]imidazole-4-carboxamide [RHEA:20049]
  1-(5-phospho-beta-D-ribosyl)-ATP + H2O = 1-(5-phospho-beta-D-ribosyl)-5'-AMP + diphosphate + H(+) [RHEA:22828]
Step 4 of 9: 1-(5-phosphoribosyl)-5-[(5-phosphoribosylamino)methylideneamino]imidazole-4-carboxamide isomerase (EC 5.3.1.16). Genes: hisA (C6570_17655, A0A2S0MIY8)
  1-(5-phospho-beta-D-ribosyl)-5-[(5-phospho-beta-D-ribosylamino)methylideneamino]imidazole-4-carboxamide = 5-[(5-phospho-1-deoxy-D-ribulos-1-ylimino)methylamino]-1-(5-phospho-beta-D-ribosyl)imidazole-4-carboxamide [RHEA:15469]
Step 5 of 9: imidazole glycerol-phosphate synthase (EC 4.3.2.10). Genes: hisF (C6570_17650, A0A2S0MJA8)
  5-[(5-phospho-1-deoxy-D-ribulos-1-ylimino)methylamino]-1-(5-phospho-beta-D-ribosyl)imidazole-4-carboxamide + L-glutamine = D-erythro-1-(imidazol-4-yl)glycerol 3-phosphate + 5-amino-1-(5-phospho-beta-D-ribosyl)imidazole-4-carboxamide + L-glutamate + H(+) [RHEA:24793]
Step 5 of 9: imidazole glycerol-phosphate synthase (EC 4.3.2.10); glutaminase (EC 3.5.1.2). Genes: hisH (C6570_17660, A0A2S0MJH7)
  5-[(5-phospho-1-deoxy-D-ribulos-1-ylimino)methylamino]-1-(5-phospho-beta-D-ribosyl)imidazole-4-carboxamide + L-glutamine = D-erythro-1-(imidazol-4-yl)glycerol 3-phosphate + 5-amino-1-(5-phospho-beta-D-ribosyl)imidazole-4-carboxamide + L-glutamate + H(+) [RHEA:24793]
  L-glutamine + H2O = L-glutamate + NH4(+) [RHEA:15889]
Step 6 of 9: imidazoleglycerol-phosphate dehydratase (EC 4.2.1.19). Genes: hisB (C6570_17665, A0A2S0MIX1)
  D-erythro-1-(imidazol-4-yl)glycerol 3-phosphate = 3-(imidazol-4-yl)-2-oxopropyl phosphate + H2O [RHEA:11040]
Step 7 of 9: histidinol-phosphate transaminase (EC 2.6.1.9). Genes: hisC (C6570_06890, A0A2S0MDR4), hisC (C6570_17670, A0A2S0MIX7)
  L-histidinol phosphate + 2-oxoglutarate = 3-(imidazol-4-yl)-2-oxopropyl phosphate + L-glutamate [RHEA:23744]
Step 9 of 9: histidinol dehydrogenase (EC 1.1.1.23). Genes: hisD (C6570_17690, A0A2S0MIY9)
  L-histidinol + 2 NAD(+) + H2O = L-histidine + 2 NADH + 3 H(+) [RHEA:20641]

Not placed at a step:
Other members. Genes: hisZ (C6570_13405, A0A2S0MH09)
